A KEGG organism pathway
Organism: Comamonas flocculans (Prokaryotes > Bacteria > Betaproteobacteria > Comamonas)
Derived from the reference map by orthology, which does not show that the pathway is active here.

[Reaction sequence 1]
(1) D-Glucose 1-phosphate => dTDP-glucose. dTTP + D-Glucose 1-phosphate <=> Diphosphate + dTDP-glucose (R02328, EC 2.7.7.24). Catalysed by glucose-1-phosphate thymidylyltransferase: rfbA (FOZ74_09395).
(2) dTDP-glucose => dTDP-4-oxo-6-deoxy-D-glucose. dTDP-glucose <=> dTDP-4-oxo-6-deoxy-D-glucose + H2O (R06513, EC 4.2.1.46). Catalysed by dTDP-glucose 4,6-dehydratase: rfbB (FOZ74_09375).
(3) dTDP-4-oxo-6-deoxy-D-glucose <=> dTDP-4-dehydro-beta-L-rhamnose (R06514, EC 5.1.3.13). Catalysed by dTDP-4-dehydrorhamnose 3,5-epimerase: rfbC (FOZ74_09400).
(4) dTDP-4-dehydro-beta-L-rhamnose => dTDP-L-rhamnose. dTDP-L-rhamnose + NADP+ <=> dTDP-4-dehydro-beta-L-rhamnose + NADPH + H+ (R02777, EC 1.1.1.133). Catalysed by dTDP-4-dehydrorhamnose reductase: rfbD (FOZ74_09380).

[Further reactions]
- 1D-myo-Inositol 3-phosphate => myo-Inositol. 1D-myo-Inositol 3-phosphate + H2O <=> myo-Inositol + Orthophosphate (R01187, EC 3.1.3.25). Catalysed by myo-inositol-1(or 4)-monophosphatase: FOZ74_12690.

[Compounds on the reference map, across all species]
D-Glucose; D-Glucose 6-phosphate; D-Glucose 1-phosphate; myo-Inositol; Streptomycin; dTDP-4-dehydro-beta-L-rhamnose; 2,4,6/3,5-Pentahydroxycyclohexanone; dTDP-glucose; Streptidine 6-phosphate; Streptomycin 6-phosphate; 1-Amino-1-deoxy-scyllo-inositol; Dihydrostreptomycin 6-phosphate; 1-Amino-1-deoxy-scyllo-inositol 4-phosphate; 1-Guanidino-1-deoxy-scyllo-inositol 4-phosphate; 1D-1-Guanidino-3-amino-1,3-dideoxy-scyllo-inositol; dTDP-L-rhamnose; dTDP-L-dihydrostreptose; 1D-myo-Inositol 3-phosphate; 1-Guanidino-1-deoxy-scyllo-inositol; 1D-1-Guanidino-1-deoxy-3-dehydro-scyllo-inositol; O-(1->4)-alpha-L-Dihydrostreptosyl-streptidine 6-phosphate; NDP-N-methyl-L-glucosamine; N1-Amidinostreptamine 6-phosphate; dTDP-4-oxo-6-deoxy-D-glucose

The pathway described above: Streptomycin biosynthesis - Comamonas flocculans
KEGG pathway cof00521
Class: Metabolism > Biosynthesis of other secondary metabolites

Streptomycin is an aminocyclitol-aminoglycoside antibiotic produced by Streptomyces griseus. Streptomycin consists of aminocyclitol (streptidine), 6-deoxyhexose (streptose), and N-methyl-L-glucosamine moieties, which are formed by independent biosynthetic pathways. All of the moieties are derived from D-glucose. The streptidine moiety is synthesized via myo-inositol, which is then oxidized at C-1 and transaminated to give scyllo-inosamine. After phosphorylation, the compound is transamidinated by arginine. The same procedure is repeated at the C-3 position. The streptose moiety is made from D-glucose via a dTDP-glucose pathway. The exact biosynthetic route for the N-methyl-L-glucosamine moiety is unknown, though the biosynthetic gene cluster have been proposed.

[Modules complete in this genome]
- dTDP-L-Rha biosynthesis, Glc-1P => dTDP-L-Rha (M00793)

[Related pathways]
- Polyketide sugar unit biosynthesis
